One subsystem of EMBL GEMs Thermoflexibacter ruber GEY DSM 9560, a genome-scale metabolic model of Thermoflexibacter ruber GEY DSM 9560: 82 reactions and 52 genes.
The model file names no subsystems; reactions are grouped by the subsystem or pathway that their identifiers have in BiGG, VMH, KEGG or MetaCyc, so a group may be only a fragment of its pathway.

1. Adenine deaminase, EC 3.5.4.2
   Adenine + H+ + H2O -> Hypoxanthine + Ammonium  (cytosol)
   Genes: WP_091540741.1 or WP_091549079.1

2. Hypoxanthine dehydrogenase, EC 1.17.1.4
   H2O + Hypoxanthine + Nicotinamide adenine dinucleotide -> H+ + Nicotinamide adenine dinucleotide - reduced + Xanthine  (cytosol)
   Genes: WP_091544280.1 or WP_091545643.1 or WP_091548929.1 or (WP_091539446.1 and WP_091545643.1)

3. Xanthine dehydrogenase, EC 1.17.1.4
   H2O + Nicotinamide adenine dinucleotide + Xanthine -> H+ + Nicotinamide adenine dinucleotide - reduced + Urate  (cytosol)
   Genes: WP_091544280.1 or WP_091545643.1 or WP_091548929.1 or (WP_091539446.1 and WP_091545643.1)

4. Hypoxanthine phosphoribosyltransferase (Hypoxanthine), EC 2.4.2.8
   Hypoxanthine + 5-Phospho-alpha-D-ribose 1-diphosphate -> IMP + Diphosphate  (cytosol)
   Genes: WP_091547958.1

5. Purine-nucleoside phosphorylase (Deoxyinosine), EC 2.4.2.4
   Deoxyinosine + Phosphate <-> 2-Deoxy-D-ribose 1-phosphate + Hypoxanthine  (cytosol)

6. Adenylate kinase, EC 2.7.4.3
   AMP + ATP <-> 2 ADP  (cytosol)
   Genes: WP_091545368.1

7. Adentylate kinase (GTP), EC 2.7.4.4
   AMP + GTP <-> ADP + GDP  (cytosol)
   Genes: WP_091545368.1 or WP_091547988.1

8. Adenylate cyclase, EC 4.6.1.1
   ATP -> CAMP + Diphosphate  (cytosol)
   Genes: WP_091544903.1 or WP_091548986.1 or WP_091549179.1

9. 3',5'-cyclic-nucleotide phosphodiesterase, EC 3.1.4.53
   CAMP + H2O -> AMP + H+  (cytosol)
   Genes: WP_091546473.1

10. Ap4A synthetase, EC 2.7.7
   2 ATP + H+ -> P1,P4-Bis(5'-adenosyl) tetraphosphate + Diphosphate  (cytosol)
   Genes: WP_091540376.1

11. Ap4A hydrolase, EC 3.6.1.41
   P1,P4-Bis(5'-adenosyl) tetraphosphate + H2O -> 2 ADP + 2 H+  (cytosol)

12. ATP amine hydrolysis (spontaneous), EC 3.5.4.18
   ATP + H+ + H2O -> ITP + Ammonium  (cytosol)
   Genes: none (spontaneous)

13. Adentylate kinase (ITP)
   AMP + ITP <-> ADP + IDP  (cytosol)
   Genes: WP_091545368.1

14. Nucleoside-triphosphatase (ITP), EC 3.6.1.5
   H2O + ITP -> H+ + IDP + Phosphate  (cytosol)
   Genes: WP_091540385.1 or WP_091548786.1

15. Nucleoside triphosphate pyrophosphorylase (itp), EC 3.6.1.8
   H2O + ITP -> H+ + IMP + Diphosphate  (cytosol)
   Genes: WP_091540120.1 or WP_091544882.1

16. Cytosine deaminase, EC 3.5.4.1
   Cytosine + H+ + H2O -> Ammonium + Uracil  (cytosol)
   Genes: WP_091545198.1

17. Pyrimidine-nucleoside phosphorylase (uracil), EC 2.4.2.3
   Phosphate + Uridine <-> Alpha-D-Ribose 1-phosphate + Uracil  (cytosol)
   Genes: WP_091548126.1

18. Uracil phosphoribosyltransferase, EC 2.4.2.9
   5-Phospho-alpha-D-ribose 1-diphosphate + Uracil -> Diphosphate + UMP  (cytosol)
   Genes: WP_091543684.1 or WP_091548491.1 or WP_091549479.1

19. 5'-nucleotidase (UMP), EC 3.1.3.5
   H2O + UMP -> Phosphate + Uridine  (cytosol)
   Genes: WP_091545154.1

20. Uridine kinase  ATPUridine, EC 2.7.1.48
   ATP + Uridine -> ADP + H+ + UMP  (cytosol)
   Genes: WP_091543749.1

21. UMP kinase, EC 2.7.4.4
   ATP + UMP <-> ADP + UDP  (cytosol)
   Genes: WP_091538184.1 or WP_091545521.1

22. Uridine kinase (GTP:Uridine), EC 2.7.1.48
   GTP + Uridine -> GDP + H+ + UMP  (cytosol)
   Genes: WP_091543749.1

23. Cytidylate kinase (CMP), EC 2.7.4.25
   ATP + CMP <-> ADP + CDP  (cytosol)
   Genes: WP_091538184.1

24. Nucleoside-diphosphate kinase (ATP:CDP), EC 2.7.4.6
   ATP + CDP <-> ADP + CTP  (cytosol)
   Genes: WP_091541052.1

25. Nucleoside-triphosphatase (CTP), EC 3.6.1.5
   CTP + H2O -> CDP + H+ + Phosphate  (cytosol)
   Genes: WP_091548786.1

26. Ribonucleoside-diphosphate reductase (CDP), EC 1.17.4.1
   CDP + Reduced thioredoxin -> DCDP + H2O + Oxidized thioredoxin  (cytosol)
   Genes: WP_091542516.1 or (WP_091545301.1 and WP_091549198.1) or (WP_091542405.1 and WP_091545301.1 and WP_091549198.1) or (WP_091545301.1 and WP_091549198.1 and WP_091549356.1)

27. Cytidylate kinase (dCMP), EC 2.7.4.25
   ATP + DCMP <-> ADP + DCDP  (cytosol)
   Genes: WP_091538184.1

28. Nucleoside-diphosphate kinase (ATP:dCDP), EC 2.7.4.6
   ATP + DCDP <-> ADP + DCTP  (cytosol)
   Genes: WP_091541052.1

29. DCTP deaminase, EC 3.5.4.13
   DCTP + H+ + H2O -> DUTP + Ammonium  (cytosol)
   Genes: WP_091544195.1

30. DUTP diphosphatase, EC 3.6.1.23
   DUTP + H2O -> DUMP + H+ + Diphosphate  (cytosol)
   Genes: WP_091541381.1 or WP_091544882.1

31. 5'-nucleotidase (dUMP), EC 3.1.3.89
   DUMP + H2O -> Deoxyuridine + Phosphate  (cytosol)
   Genes: WP_091545154.1

32. Deoxyuridine kinase (ATP:Deoxyuridine), EC 2.7.1.21
   ATP + Deoxyuridine -> ADP + DUMP + H+  (cytosol)
   Genes: WP_091548794.1

33. Thymidylate synthase, EC 2.1.1.45
   DUMP + 5,10-Methylenetetrahydrofolate -> 7,8-Dihydrofolate + DTMP  (cytosol)
   Genes: WP_091549209.1

34. DTMP kinase, EC 2.7.4.9
   ATP + DTMP <-> ADP + DTDP  (cytosol)

35. Nucleoside-diphosphate kinase (ATP:dTDP), EC 2.7.4.6
   ATP + DTDP <-> ADP + DTTP  (cytosol)
   Genes: WP_091541052.1

36. Nucleoside triphosphate pyrophosphorylase (dttp), EC 3.6.1.19
   DTTP + H2O -> DTMP + H+ + Diphosphate  (cytosol)
   Genes: WP_091544882.1

37. 5'-nucleotidase (dTMP), EC 3.1.3.89
   DTMP + H2O -> Phosphate + Thymidine  (cytosol)
   Genes: WP_091545154.1

38. Thymidine kinase (ATP:thymidine), EC 2.7.1.21
   ATP + Thymidine -> ADP + DTMP + H+  (cytosol)
   Genes: WP_091548794.1

39. Uridylate kinase (dUMP), EC 2.7.4.9
   ATP + DUMP <-> ADP + DUDP  (cytosol)
   Genes: WP_091538184.1

40. Nucleoside-diphosphate kinase (ATP:dUDP), EC 2.7.4.6
   ATP + DUDP <-> ADP + DUTP  (cytosol)
   Genes: WP_091541052.1

41. Nucleoside triphosphate pyrophosphorylase (dctp), EC 3.6.1.65
   DCTP + H2O -> DCMP + H+ + Diphosphate  (cytosol)
   Genes: WP_091542784.1 or WP_091544882.1

42. Nucleoside triphosphate pyrophosphorylase (ctp), EC 3.6.1.8
   CTP + H2O -> CMP + H+ + Diphosphate  (cytosol)
   Genes: WP_091542784.1 or WP_091544882.1

43. Ribonucleoside triphosphate reductase  CTP, EC 1.17.4.2
   CTP + Reduced thioredoxin -> DCTP + H2O + Oxidized thioredoxin  (cytosol)
   Genes: WP_091542405.1

44. Deoxycytidine deaminase, EC 3.5.4.5
   Deoxycytidine + H+ + H2O -> Deoxyuridine + Ammonium  (cytosol)
   Genes: WP_091548538.1

45. Diguanylate cyclase
   2 GTP -> 2 Diphosphate + Cyclic diguanosine monophosphate  (cytosol)
   Genes: WP_091542052.1 or WP_091545620.1 or WP_091546166.1 or WP_091548604.1

46. GTP diphosphohydrolase, EC 3.6.1.5
   GTP + 2 H2O -> GMP + 2 H+ + 2 Phosphate  (cytosol)
   Genes: WP_091547076.1

47. Guanylate kinase (GMP:ATP), EC 2.7.4.8
   ATP + GMP <-> ADP + GDP  (cytosol)
   Genes: WP_091547988.1

48. GTP amine hydrolysis (spontaneous)
   GTP + H+ + H2O -> Ammonium + XTP  (cytosol)
   Genes: none (spontaneous)

49. Nucleoside triphosphate pyrophosphorylase (xtp), EC 3.6.1.66
   H2O + XTP -> H+ + Diphosphate + Xanthosine 5'-phosphate  (cytosol)
   Genes: WP_091540120.1

50. Guanylate cyclase, EC 4.6.1.2
   GTP -> 3',5'-Cyclic GMP + Diphosphate  (cytosol)
   Genes: WP_091548986.1

51. 3',5'-cyclic-nucleotide phosphodiesterase, EC 3.1.4.35
   3',5'-Cyclic GMP + H2O -> GMP + H+  (cytosol)
   Genes: WP_091546473.1

52. Guanine deaminase, EC 3.5.4.3
   Guanine + H+ + H2O -> Ammonium + Xanthine  (cytosol)
   Genes: WP_091538609.1 or WP_091541155.1

53. Guanine phosphoribosyltransferase, EC 2.4.2.8
   Guanine + 5-Phospho-alpha-D-ribose 1-diphosphate -> GMP + Diphosphate  (cytosol)
   Genes: WP_091547958.1

54. Linear diguanylate phosphodiesterase
   H2O + 5-Phosphoguanylyl(3->5)guanosine -> 2 GMP + H+  (cytosol)

55. Nucleoside-diphosphate kinase (ATP:GDP), EC 2.7.4.6
   ATP + GDP <-> ADP + GTP  (cytosol)
   Genes: WP_091541052.1

56. Nucleoside-diphosphate kinase (ATP:UDP), EC 2.7.4.6
   ATP + UDP <-> ADP + UTP  (cytosol)
   Genes: WP_091541052.1

57. Nucleoside triphosphate pyrophosphorylase (utp), EC 3.6.1.8
   H2O + UTP -> H+ + Diphosphate + UMP  (cytosol)
   Genes: WP_091544882.1

58. Ribonucleoside triphosphate reductase  UTP, EC 1.17.4.2
   Reduced thioredoxin + UTP -> DUTP + H2O + Oxidized thioredoxin  (cytosol)
   Genes: WP_091542405.1

59. Nicotinate-nucleotide adenylyltransferase, EC 2.7.7.18
   ATP + H+ + Nicotinate D-ribonucleotide <-> Deamino-NAD+ + Diphosphate  (cytosol)
   Genes: WP_091541166.1

60. 5'-nucleotidase (CMP), EC 3.1.3.91
   CMP + H2O -> Cytidine + Phosphate  (cytosol)
   Genes: WP_091545163.1

61. Cytidine deaminase, EC 3.5.4.5
   Cytidine + H+ + H2O -> Ammonium + Uridine  (cytosol)
   Genes: WP_091548538.1

62. ATP:cytidine 5'-phosphotransferase, EC 2.7.1.48
   ATP + Cytidine -> ADP + CMP + H+  (cytosol)
   Genes: WP_091543749.1

63. Cytidine kinase (GTP), EC 2.7.1.48
   Cytidine + GTP -> CMP + GDP + H+  (cytosol)
   Genes: WP_091543749.1

64. 5'-nucleotidase (AMP), EC 3.1.3.5
   AMP + H2O -> Adenosine + Phosphate  (cytosol)
   Genes: WP_091545163.1

65. Adenosine kinase, EC 2.7.1.74
   Adenosine + ATP -> ADP + AMP + H+  (cytosol)
   Genes: WP_091545127.1 or WP_091545368.1 or WP_091548573.1

66. Nucleoside-triphosphatase (GTP), EC 3.6.5.6
   GTP + H2O -> GDP + H+ + Phosphate  (cytosol)
   Genes: WP_091548786.1

67. Nucleoside triphosphate pyrophosphorylase (gtp), EC 3.6.1.8
   GTP + H2O -> GMP + H+ + Diphosphate  (cytosol)
   Genes: WP_091539690.1 or WP_091544882.1

68. Nucleoside triphosphate pyrophosphorylase (atp), EC 3.6.1.8
   ATP + H2O -> AMP + H+ + Diphosphate  (cytosol)
   Genes: WP_091544882.1

69. Ribonucleoside-diphosphate reductase (ADP), EC 1.17.4.1
   ADP + Reduced thioredoxin -> DADP + H2O + Oxidized thioredoxin  (cytosol)
   Genes: WP_091542516.1 or (WP_091545301.1 and WP_091549198.1) or (WP_091542405.1 and WP_091545301.1 and WP_091549198.1) or (WP_091545301.1 and WP_091549198.1 and WP_091549356.1)

70. Deoxyadenylate kinase, EC 2.7.4.3
   ATP + DAMP <-> ADP + DADP  (cytosol)
   Genes: WP_091545368.1 or WP_091546421.1

71. Nucleoside-diphosphate kinase (ATP:dADP), EC 2.7.4.6
   ATP + DADP <-> ADP + DATP  (cytosol)
   Genes: WP_091541052.1

72. DATP amine hydrolysis (spontaneous)
   DATP + H+ + H2O -> DITP + Ammonium  (cytosol)
   Genes: none (spontaneous)

73. Nucleoside triphosphate pyrophosphorylase (ditp), EC 3.6.1.66
   DITP + H2O -> DIMP + H+ + Diphosphate  (cytosol)
   Genes: WP_091540120.1 or WP_091544882.1

74. 5'-nucleotidase (dIMP)
   DIMP + H2O -> Deoxyinosine + Phosphate  (cytosol)

75. Nucleoside triphosphate pyrophosphorylase (datp), EC 3.6.1.19
   DATP + H2O -> DAMP + H+ + Diphosphate  (cytosol)
   Genes: WP_091544882.1

76. Ribonucleoside-diphosphate reductase (GDP), EC 1.17.4.1
   GDP + Reduced thioredoxin -> DGDP + H2O + Oxidized thioredoxin  (cytosol)
   Genes: WP_091542516.1 or (WP_091545301.1 and WP_091549198.1) or (WP_091542405.1 and WP_091545301.1 and WP_091549198.1) or (WP_091545301.1 and WP_091549198.1 and WP_091549356.1)

77. Deoxyguanylate kinase (dGMP:ATP), EC 2.7.4.8
   ATP + DGMP <-> ADP + DGDP  (cytosol)
   Genes: WP_091547988.1

78. Nucleoside-diphosphate kinase (ATP:dGDP), EC 2.7.4.6
   ATP + DGDP <-> ADP + DGTP  (cytosol)
   Genes: WP_091541052.1

79. Nucleoside triphosphate pyrophosphorylase (dgtp), EC 3.6.1.19
   DGTP + H2O -> DGMP + H+ + Diphosphate  (cytosol)
   Genes: WP_091539690.1 or WP_091544882.1

80. Ribonucleoside-diphosphate reductase (UDP), EC 1.17.4.1
   Reduced thioredoxin + UDP -> DUDP + H2O + Oxidized thioredoxin  (cytosol)
   Genes: WP_091542516.1 or (WP_091545301.1 and WP_091549198.1) or (WP_091542405.1 and WP_091545301.1 and WP_091549198.1) or (WP_091545301.1 and WP_091549198.1 and WP_091549356.1)

81. Ribonucleoside triphosphate reductase  ATP, EC 1.17.4.2
   ATP + Reduced thioredoxin -> DATP + H2O + Oxidized thioredoxin  (cytosol)
   Genes: WP_091542405.1

82. Ribonucleoside triphosphate reductase  GTP, EC 1.17.4.2
   GTP + Reduced thioredoxin -> DGTP + H2O + Oxidized thioredoxin  (cytosol)
   Genes: WP_091542405.1

Subsystem: Nucleotide Salvage Pathway